Phospholipid metabolism in Rhodoferax saidenbachensis

Class: Lipid metabolism. Proteins placed by automatic annotation (unreviewed entries).

Member: acyl phosphate:glycerol-3-phosphate acyltransferase (EC 2.3.1.275). Genes: plsY (RS694_05160, A0A1P8K7P8)
  an acyl phosphate + sn-glycerol 3-phosphate = a 1-acyl-sn-glycero-3-phosphate + phosphate [RHEA:34075]
Member: phosphate acyltransferase (EC 2.3.1.274). Genes: plsX (RS694_14625, A0A1P8KC89)
  a fatty acyl-[ACP] + phosphate = an acyl phosphate + holo-[ACP] [RHEA:42292]
